Path2Models BMID000000141419: Pyruvate metabolism
Organism: Plasmodium yoelii yoelii 17XNL
23 reactions and 24 genes.
The model assigns no subsystems; reactions are grouped by the KEGG pathway of their KEGG reaction, so a group may be only a fragment of its pathway. Arrows are two-way because the pipeline did not curate directions.

1. Succinate:ubiquinone oxidoreductase, EC 1.3.5.1
   succinate(2-) + Ubiquinone <=> Ubiquinol + fumarate(2-)  (intracellular)
   Genes: PY04921 or PY05468
   KEGG R02164

2. (S)-malate hydro-lyase (fumarate-forming), EC 4.2.1.2
   H2O + fumarate(2-) <=> (S)-malate  (intracellular)
   Genes: PY05182
   KEGG R01082

3. (S)-Malate:(acceptor) oxidoreductase, EC 1.1.5.4, 1.1.99.16
   H(+) + FAD + (S)-malate <=> H(+) + FADH2 + oxaloacetate  (intracellular)
   Genes: PY05233
   KEGG R01257

4. ATP:oxaloacetate carboxy-lyase (transphosphorylating;phosphoenolpyruvate-forming), EC 4.1.1.49
   CO(2) + ADP + phosphoenolpyruvate <=> ATP + oxaloacetate  (intracellular)
   Genes: PY01233 or PY00206
   KEGG R00341

5. phosphate:oxaloacetate carboxy-lyase (adding phosphate;phosphoenolpyruvate-forming), EC 4.1.1.31
   H(+) + oxaloacetate + phosphate <=> CO(2) + H2O + phosphoenolpyruvate  (intracellular)
   Genes: PY00206 or PY01233
   KEGG R00345

6. pyruvate:thiamin diphosphate acetaldehydetransferase (decarboxylating), EC 1.2.4.1, 2.2.1.6, 4.1.1.1
   H(+) + H(+) + pyruvate + Thiamine diphosphate <=> CO(2) + 2-Hydroxyethyl-ThPP  (intracellular)
   Genes: PY00819 or PY07062 or PY00573 or PY04573 or PY04793
   KEGG R00014

7. R03270, EC 1.2.4.1
   H(+) + [Dihydrolipoyllysine-residue acetyltransferase] S-acetyldihydrolipoyllysine + Thiamine diphosphate <=> 2-Hydroxyethyl-ThPP + Enzyme N6-(lipoyl)lysine  (intracellular)
   Genes: PY00819 or PY07062 or PY00573 or PY04573 or PY04793
   KEGG R03270

8. enzyme N6-(dihydrolipoyl)lysine:NAD+ oxidoreductase, EC 1.8.1.4
   H(+) + NADH(2-) + Enzyme N6-(lipoyl)lysine <=> dihydrolipoylprotein + NAD(+)  (intracellular)
   Genes: PY00573 or PY04793 or PY02421 or PY00503 or PY03843 or PY05086 or PY00819 or PY04573 or PY07062
   KEGG R07618

9. acetyl-CoA:enzyme N6-(dihydrolipoyl)lysine S-acetyltransferase, EC 2.3.1.12
   dihydrolipoylprotein + acetyl-CoA(4-) <=> CoA + [Dihydrolipoyllysine-residue acetyltransferase] S-acetyldihydrolipoyllysine  (intracellular)
   Genes: PY04573 or PY00573 or PY00819 or PY04793 or PY07062
   KEGG R02569

10. pyruvate:ferredoxin 2-oxidoreductase (CoA-acetylating), EC 1.2.7.-, 1.2.7.1
   H(+) + CO(2) + reduced ferredoxin + acetyl-CoA(4-) <=> CoA + oxidized ferredoxin + pyruvate  (intracellular)
   Genes: PY00573 or PY00819 or PY04573 or PY04793 or PY07062
   KEGG R01196

11. ATP:pyruvate 2-O-phosphotransferase, EC 2.7.1.40
   pyruvate + ATP <=> H(+) + ADP + phosphoenolpyruvate  (intracellular)
   Genes: PY03879 or PY04645 or PY04911
   KEGG R00200

12. NTP:pyruvate O2-phosphotransferase, EC 2.7.1.40
   pyruvate + ribonucleoside triphosphate <=> ribonucleoside diphosphate + phosphoenolpyruvate  (intracellular)
   Genes: PY03879 or PY04645
   KEGG R02320

13. GTP:oxaloacetate carboxy-lyase (adding GTP;phosphoenolpyruvate-forming), EC 4.1.1.32
   H(+) + oxaloacetate + GTP <=> CO(2) + GDP(2-) + phosphoenolpyruvate  (intracellular)
   Genes: PY00206 or PY01233
   KEGG R00431

14. ITP:oxaloacetate carboxy-lyase (adding ITP; phosphoenolpyruvate-forming), EC 4.1.1.32, 4.1.1.49
   H(+) + CO(2) + phosphoenolpyruvate + IDP <=> ITP(3-) + oxaloacetate  (intracellular)
   Genes: PY00206 or PY01233
   KEGG R00726

15. ATP:pyruvate,water phosphotransferase, EC 2.7.9.2
   H2O + pyruvate + ATP <=> 2 H(+) + AMP + phosphoenolpyruvate + phosphate  (intracellular)
   Genes: PY03879 or PY04645
   KEGG R00199

16. Acetyl-CoA:formate C-acetyltransferase, EC 1.97.1.4, 2.3.1.54
   CoA + pyruvate <=> acetyl-CoA(4-) + formate  (intracellular)
   Genes: PY00573 or PY00819 or PY04573 or PY04793 or PY07062
   KEGG R00212

17. Acetyl-CoA:acetyl-CoA C-acetyltransferase, EC 2.3.1.16, 2.3.1.9
   CoA + acetoacetyl-CoA(4-) <=> 2 acetyl-CoA(4-)  (intracellular)
   Genes: PY01991
   KEGG R00238

18. acetyl adenylate:CoA acetyltransferase, EC 6.2.1.1
   H(+) + AMP + acetyl-CoA(4-) <=> CoA + acetyl AMP  (intracellular)
   Genes: PY02707
   KEGG R00236

19. ATP:acetate adenylyltransferase, EC 6.2.1.1
   H(+) + acetate + ATP <=> diphosphate(3-) + acetyl AMP  (intracellular)
   Genes: PY02707
   KEGG R00316

20. Acetyl-CoA:carbon-dioxide ligase (ADP-forming), EC 6.4.1.2
   H(+) + malonyl-CoA(5-) + ADP + phosphate <=> acetyl-CoA(4-) + ATP + bicarbonate  (intracellular)
   Genes: PY01695
   KEGG R00742

21. Acetate:CoA ligase (ADP-forming), EC 6.2.1.13
   CoA + acetate + ATP <=> acetyl-CoA(4-) + ADP + phosphate  (intracellular)
   Genes: PY02707
   KEGG R00229

22. (R)-S-Lactoylglutathione methylglyoxal-lyase (isomerizing), EC 4.4.1.5
   methylglyoxal + glutathione <=> (R)-S-lactoylglutathionate(1-)  (intracellular)
   Genes: PY00733 or PY04823
   KEGG R02530

23. (R)-S-Lactoylglutathione hydrolase, EC 3.1.2.6
   H(+) + (R)-lactate + glutathione <=> (R)-S-lactoylglutathionate(1-) + H2O  (intracellular)
   Genes: PY05100
   KEGG R01736

Genes: PY00819, PY07062, PY00573, PY04573, PY04793, PY03879, PY04645, PY04911, PY02421, PY00503, PY03843, PY05086, PY01233, PY00206, PY04921, PY05468, PY05182, PY01991, PY00733, PY04823, PY05100, PY05233, PY02707, PY01695